MapMan bin: Solute transport > primary active transport > P-type ATPase superfamily > P2 family > P2A-type calcium cation-transporting ATPase (ECA)
Species: Coffea canephora
Database: MapMan bin assignment (PLAZA 5.0)
Identifier: 24.1.2.2.1
Parent bin: Solute transport > primary active transport > P-type ATPase superfamily > P2 family

Genes assigned to this bin (4):
- Cc02_g39700
- Cc10_g05070
- Cc07_g19910
- Cc01_g12060
